Phosphatidylglycerol biosynthesis in Legionella hackeliae

Class: Phospholipid metabolism. Proteins placed by automatic annotation (unreviewed entries).

Sub-pathway: phosphatidylglycerol from CDP-diacylglycerol
Step 2 of 2: phosphatidylglycerophosphatase (EC 3.1.3.27). Genes: LHA_2321 (A0A0A8UR42)
  a 1,2-diacyl-sn-glycero-3-phospho-(1'-sn-glycero-3'-phosphate) + H2O = a 1,2-diacyl-sn-glycero-3-phospho-(1'-sn-glycerol) + phosphate [RHEA:33751]
